Organism: Chitinimonas arctica. Proteins placed by automatic annotation (unreviewed entries).

Member: enoyl-[acyl-carrier-protein] reductase (NADH) (EC 1.3.1.9). Genes: fabI (FNU76_04210, A0A516SBU6), fabI (FNU76_17315, A0A516SII0)
  a 2,3-saturated acyl-[ACP] + NAD(+) = a (2E)-enoyl-[ACP] + NADH + H(+) [RHEA:10240]
Member: beta-ketoacyl-[acyl-carrier-protein] synthase III (EC 2.3.1.180). Genes: fabH (FNU76_16865, A0A516SIA7)
  malonyl-[ACP] + acetyl-CoA + H(+) = 3-oxobutanoyl-[ACP] + CO2 + CoA [RHEA:12080]
Member: 3-oxoacyl-[acyl-carrier-protein] reductase (EC 1.1.1.100). Genes: fabG (FNU76_16885, A0A516SIB8)
  a (3R)-hydroxyacyl-[ACP] + NADP(+) = a 3-oxoacyl-[ACP] + NADPH + H(+) [RHEA:17397]
Member: beta-ketoacyl-[acyl-carrier-protein] synthase I (EC 2.3.1.41); beta-ketoacyl-[acyl-carrier-protein] synthase II (EC 2.3.1.179). Genes: fabF (FNU76_16895, A0A516SIL7)
  a fatty acyl-[ACP] + malonyl-[ACP] + H(+) = a 3-oxoacyl-[ACP] + holo-[ACP] + CO2 [RHEA:22836]
  (9Z)-hexadecenoyl-[ACP] + malonyl-[ACP] + H(+) = 3-oxo-(11Z)-octadecenoyl-[ACP] + holo-[ACP] + CO2 [RHEA:55040]
Other members. Genes: FNU76_14515 (A0A516SH61), acpP (FNU76_16890, A0A516SIA5)

Pathway: fatty acid biosynthesis (lipid metabolism) in Chitinimonas arctica.
